# One carbon pool by folate - Lachnoclostridium phytofermentans
KEGG pathway cpy00670
Organism: Lachnoclostridium phytofermentans (Prokaryotes > Bacteria > Clostridia > Lachnoclostridium)
Genes are placed on KEGG's reference pathway by orthology. The organism may not use every step.
Class: Metabolism > Metabolism of cofactors and vitamins

C1-unit interconversion, prokaryotes (module M00140, complete in this genome):
1) Tetrahydrofolate <=> 5,10-Methylenetetrahydrofolate. 5,10-Methylenetetrahydrofolate + Glycine + H2O <=> Tetrahydrofolate + L-Serine (R00945, EC 2.1.2.1). Catalysed by glycine hydroxymethyltransferase: Cphy_3274.
2) 5,10-Methylenetetrahydrofolate <=> 5,10-Methenyltetrahydrofolate. 5,10-Methylenetetrahydrofolate + NADP+ <=> 5,10-Methenyltetrahydrofolate + NADPH (R01220, EC 1.5.1.5). Catalysed by methylenetetrahydrofolate dehydrogenase (NADP+) / methenyltetrahydrofolate cyclohydrolase: Cphy_2456.
3) 5,10-Methenyltetrahydrofolate <=> 10-Formyltetrahydrofolate. 5,10-Methenyltetrahydrofolate + H2O <=> 10-Formyltetrahydrofolate + H+ (R01655, EC 3.5.4.9). Catalysed by methylenetetrahydrofolate dehydrogenase (NADP+) / methenyltetrahydrofolate cyclohydrolase: Cphy_2456.
4) 10-Formyltetrahydrofolate <=> Tetrahydrofolate. Tetrahydrofolate + Formate + ATP <=> ADP + Orthophosphate + 10-Formyltetrahydrofolate (R00943, EC 6.3.4.3). Catalysed by formate--tetrahydrofolate ligase: Cphy_2752.

Further reactions:
L-Methionine => S-Adenosyl-L-methionine. Orthophosphate + Diphosphate + S-Adenosyl-L-methionine <=> ATP + L-Methionine + H2O (R00177, EC 2.5.1.6). Catalysed by S-adenosylmethionine synthetase: Cphy_3874.
5-Methyltetrahydrofolate <=> Tetrahydrofolate. 5-Methyltetrahydrofolate + L-Homocysteine <=> Tetrahydrofolate + L-Methionine (R00946, EC 2.1.1.13). Catalysed by 5-methyltetrahydrofolate--homocysteine methyltransferase: Cphy_3258.
Tetrahydrofolate <=> 5,10-Methylenetetrahydrofolate. [Protein]-S8-aminomethyldihydrolipoyllysine + Tetrahydrofolate <=> Dihydrolipoylprotein + 5,10-Methylenetetrahydrofolate + Ammonia (R04125, EC 2.1.2.10). Catalysed by glycine cleavage system T protein (aminomethyltransferase): Cphy_1538.
5,10-Methylenetetrahydrofolate => 5-Methyltetrahydrofolate. 5-Methyltetrahydrofolate + NAD+ <=> 5,10-Methylenetetrahydrofolate + NADH + H+ (R07168, EC 1.5.1.54). Catalysed by methylenetetrahydrofolate reductase (NADH): Cphy_3110.
5,10-Methenyltetrahydrofolate => Folinic acid. Folinic acid <=> 5,10-Methenyltetrahydrofolate + H2O (R02300, EC 2.1.2.10). Catalysed by glycine cleavage system T protein (aminomethyltransferase): Cphy_1538.
Folinic acid => 5,10-Methenyltetrahydrofolate. ATP + Folinic acid + H+ <=> ADP + Orthophosphate + 5,10-Methenyltetrahydrofolate (R02301, EC 6.3.3.2). Catalysed by 5-formyltetrahydrofolate cyclo-ligase: Cphy_2601.
5,10-Methenyltetrahydrofolate => Tetrahydrofolate. 5'-Phosphoribosylglycinamide + 5,10-Methenyltetrahydrofolate + H2O <=> 5'-Phosphoribosyl-N-formylglycinamide + Tetrahydrofolate (R04326, EC 2.1.2.2). Catalysed by phosphoribosylglycinamide formyltransferase 1: Cphy_3468.
10-Formyltetrahydrofolate <=> Tetrahydrofolate. 10-Formyltetrahydrofolate + 5'-Phosphoribosylglycinamide <=> Tetrahydrofolate + 5'-Phosphoribosyl-N-formylglycinamide (R04325, EC 2.1.2.2). Catalysed by phosphoribosylglycinamide formyltransferase 1: Cphy_3468.
10-Formyltetrahydrofolate <=> Tetrahydrofolate. 10-Formyltetrahydrofolate + 1-(5'-Phosphoribosyl)-5-amino-4-imidazolecarboxamide <=> Tetrahydrofolate + 1-(5'-Phosphoribosyl)-5-formamido-4-imidazolecarboxamide (R04560, EC 2.1.2.3). Catalysed by phosphoribosylaminoimidazolecarboxamide formyltransferase / IMP cyclohydrolase: Cphy_0643.

Other genes on the map:
Cphy_1540: Glycine dehydrogenase (decarboxylating) [K00282; EC 1.4.4.2]
Cphy_1541: Glycine dehydrogenase (decarboxylating) [K00283; EC 1.4.4.2]
Cphy_1543: dihydrolipoamide dehydrogenase [K00382; EC 1.8.1.4]
Cphy_1539: glycine cleavage system H protein [K02437]

Modules complete in this genome:
C1-unit interconversion, prokaryotes (M00140)
Glycine cleavage system (M00621)
